# RNA processing > RNA modification > RNA 5'-end processing

Organism: Physcomitrium patens
Source: MapMan bin assignment (MapMan store resource 542)

RNA processing > RNA modification > RNA 5'-end processing > RNA 5'-end capping (5):
pp3c11_2020v3.1, pp3c23_20110v3.1, pp3c6_20770v3.1, pp3c6_20771v3.1, pp3c7_24280v3.1

RNA processing > RNA modification > RNA 5'-end processing > RNA-dependent RNase P complex (10):
- pp3c14_9250v3.1
- pp3c19_14730v3.1
- pp3c20_14330v3.1
- pp3c20_22530v3.1
- pp3c22_13580v3.1
- pp3c22_14200v3.1
- pp3c23_18130v3.1
- pp3c23_8810v3.1
- pp3c24_4680v3.1
- pp3c2_6540v3.1

RNA processing > RNA modification > RNA 5'-end processing > protein-only ribonuclease (RNase P) (3):
pp3c10_16850v3.1 pp3c7_17100v3.1 pp3c2_30390v3.1

RNA processing > RNA modification > RNA 5'-end processing > RNA cap hypermethylation (1):
- pp3c22_18570v3.1

Identifier: 16.2.1
Parent bin: RNA processing > RNA modification
Child terms with annotated genes: RNA processing > RNA modification > RNA 5'-end processing > RNA 5'-end capping (5); RNA processing > RNA modification > RNA 5'-end processing > RNA-dependent RNase P complex (10); RNA processing > RNA modification > RNA 5'-end processing > protein-only ribonuclease (RNase P) (3); RNA processing > RNA modification > RNA 5'-end processing > RNA cap hypermethylation (1)
